Organism: Rhodobacter sphaeroides 2.4.1
Source: GCF_000012905Cyc 28.1 (computationally predicted pathway/genome database)

Reaction steps:
1. MoO2-molybdopterin cofactor + GTP + H+ => guanylyl molybdenum cofactor + diphosphate (EC 2.7.7.77)
   enzyme: molybdenum cofactor guanylyltransferase, encoded by mobA (RSP_0738)

Genes (1): mobA

This is the pathway guanylyl molybdenum cofactor biosynthesis

Identifier: PWY-5964
Synonyms: MGD biosynthesis; molybdopterin guanine dinucleotide biosynthesis
Pathway class: Molybdenum-Containing Cofactor Biosynthesis
Linked pathways: MoO2-molybdopterin cofactor -> molybdenum cofactor biosynthesis
Evidence: computational
